Inorganic Ion Transport and Metabolism in Thermoanaerobacter wiegelii Rt8 B1
Subsystem of EMBL GEMs Thermoanaerobacter wiegelii Rt8 B1, a genome-scale metabolic model of Thermoanaerobacter wiegelii Rt8 B1. It holds 24 reactions and 7 genes.
The model file names no subsystems; reactions are grouped by the subsystem or pathway that their identifiers have in BiGG, VMH, KEGG or MetaCyc, so a group may be only a fragment of its pathway.

- Calcium [cytosol] + Sodium [periplasm] <-> Sodium [cytosol] + Calcium [periplasm]. Calcium / sodium antiporter (1:1), encoded by WP_014062133.1.
- H+ [cytosol] + 2 Chloride [periplasm] -> 2 Chloride [cytosol] + H+ [periplasm]. Chloride transport out via proton antiport (2:1) (periplasm), encoded by WP_014063631.1.
- Cu2+ [periplasm] -> Cu2+ [cytosol]. Copper transport in via permease (no H+), encoded by WP_004399974.1.
- Reduced FMN + Methanesulfonate + O2 -> Formaldehyde + FMN + H+ + H2O + Sulfite in the cytosol. FMNH2-dependent monooxygenase (methanesulfonate) (EC 1.14.14.5), no gene assigned.
- ATP [cytosol] + H2O [cytosol] + Fe-enterobactin [periplasm] -> ADP [cytosol] + Fe-enterobactin [cytosol] + H+ [cytosol] + Phosphate [cytosol]. Fe-enterobactin transport via ABC system (periplasm) (EC 3.6.3.34), no gene assigned.
- FADH2 + 2 Fe-enterobactin -> 2 Enterochelin + FAD + 2 Fe2+ + 2 H+ in the cytosol. Fe-enterobactin reduction (Fe(III)-unloading), no gene assigned.
- Fe2+ [cytosol] + H+ [periplasm] -> H+ [cytosol] + Fe2+ [periplasm]. Iron (Fe+2) transport out via proton antiport (periplasm), encoded by WP_003868920.1.
- Fe2+ [periplasm] -> Fe2+ [cytosol]. Iron (+2) transport in via permease (no H+), encoded by WP_004399974.1.
- Enterochelin [periplasm] + H+ [periplasm] -> H+ [cytosol] + Enterochelin [extracellular space]. Enterochelin transport (secretion periplasm), no gene assigned.
- ATP [cytosol] + H2O [cytosol] + Magnesium [periplasm] -> ADP [cytosol] + H+ [cytosol] + Magnesium [cytosol] + Phosphate [cytosol]. Magnesium (Mg+2) ABC transporter (ubtake, periplasm) (EC 3.6.3.2), encoded by WP_004398941.1 or WP_014063481.1.
- ATP [cytosol] + H2O [cytosol] + Molybdate [periplasm] -> ADP [cytosol] + H+ [cytosol] + Molybdate [cytosol] + Phosphate [cytosol]. Molybdate transport via ABC system (periplasm) (EC 3.6.3.29), no gene assigned.
- Ammonium [periplasm] <-> Ammonium [cytosol]. Ammonia reversible transport (periplasm), spontaneous (no gene).
- H+ [periplasm] + Phosphate [periplasm] <-> H+ [cytosol] + Phosphate [cytosol]. Phosphate reversible transport via symport (periplasm), encoded by WP_083820884.1.
- H+ [periplasm] + Sulfate [periplasm] -> H+ [cytosol] + Sulfate [cytosol]. Sulfate transport in via proton symport (periplasm to cytoplasm), no gene assigned.
- Cadmium [cytosol] + H+ [periplasm] -> H+ [cytosol] + Cadmium [periplasm]. Cadmium (Cd+2) transport out via proton antiport (periplasm), encoded by WP_003868920.1.
- Cadmium [periplasm] -> Cadmium [cytosol]. Cadmium (+2) transport in via permease (no H+), encoded by WP_004399974.1.
- Co2+ [cytosol] + H+ [periplasm] -> H+ [cytosol] + Co2+ [periplasm]. Cobalt (Co+2) transport out via proton antiport (periplasm), encoded by WP_003868920.1.
- Co2+ [periplasm] -> Co2+ [cytosol]. Cobalt transport in via permease (no H+), encoded by WP_004399974.1.
- Mn2+ [cytosol] + H+ [periplasm] -> H+ [cytosol] + Mn2+ [periplasm]. Manganese (Mn+2) transport out via proton antiport (periplasm), encoded by WP_003868920.1.
- Mn2+ [periplasm] -> Mn2+ [cytosol]. Manganese transport in via permease (no H+), encoded by WP_004399974.1.
- Nickel [cytosol] + H+ [periplasm] -> H+ [cytosol] + Nickel [periplasm]. Nickle (Ni+2) transport out via proton antiport (periplasm), encoded by WP_003868920.1.
- ATP [cytosol] + H2O [cytosol] + Nickel [periplasm] -> ADP [cytosol] + H+ [cytosol] + Nickel [cytosol] + Phosphate [cytosol]. Nickel transport via ABC system (uptake, periplasm) (EC 3.6.3.24), encoded by WP_004398941.1.
- Zinc [cytosol] + H+ [periplasm] -> H+ [cytosol] + Zinc [periplasm]. Zinc (Zn+2) transport out via proton antiport (periplasm), encoded by WP_003868920.1.
- Zinc [periplasm] -> Zinc [cytosol]. Zinc transport in via permease (no H+), encoded by WP_004399974.1.

Genes: WP_014062133.1, WP_003868920.1, WP_004399974.1, WP_014063631.1, WP_004398941.1, WP_014063481.1, WP_083820884.1